L-threonine biosynthesis in Pestalotiopsis fici W106-1

Class: Amino-acid biosynthesis. Proteins placed by automatic annotation (unreviewed entries).

Sub-pathway: L-threonine from L-aspartate
Step 2 of 5: aspartate-semialdehyde dehydrogenase (EC 1.2.1.11). Genes: PFICI_10130 (W3WW17)
  L-aspartate 4-semialdehyde + phosphate + NADP(+) = 4-phospho-L-aspartate + NADPH + H(+) [RHEA:24284]
Step 3 of 5: homoserine dehydrogenase (EC 1.1.1.3). Genes: PFICI_14172 (W3WNB8)
  L-homoserine + NADP(+) = L-aspartate 4-semialdehyde + NADPH + H(+) [RHEA:15761]
Step 4 of 5: homoserine kinase (EC 2.7.1.39). Genes: PFICI_07293 (W3XAW0)
  L-homoserine + ATP = O-phospho-L-homoserine + ADP + H(+) [RHEA:13985]
Step 5 of 5: threonine synthase (EC 4.2.3.1). Genes: PFICI_09091 (W3WZE8)
  O-phospho-L-homoserine + H2O = L-threonine + phosphate [RHEA:10840]
